Organism: Verticillium nonalfalfae. Proteins placed by automatic annotation (unreviewed entries).

Sub-pathway: sulfite from sulfate
Step 1 of 3: sulfate adenylyltransferase (EC 2.7.7.4); adenylyl-sulfate kinase (EC 2.7.1.25). Genes: MET3 (D7B24_005007, A0A3M9YKE6)
  sulfate + ATP + H(+) = adenosine 5'-phosphosulfate + diphosphate [RHEA:18133]
  adenosine 5'-phosphosulfate + ATP = 3'-phosphoadenylyl sulfate + ADP + H(+) [RHEA:24152]
Step 2 of 3: adenylyl-sulfate kinase (EC 2.7.1.25). Genes: MET14 (D7B24_009387, A0A3M9Y2V1)
  adenosine 5'-phosphosulfate + ATP = 3'-phosphoadenylyl sulfate + ADP + H(+) [RHEA:24152]

Pathway: hydrogen sulfide biosynthesis (sulfur metabolism) in Verticillium nonalfalfae.
